# Cell cycle organisation > mitosis and meiosis > meiotic recombination > DNA strand exchange > RPA presynaptic filament assembly factor complex

Organism: Saccharum spontaneum
Source: MapMan bin assignment (PLAZA 5.0)

Cell cycle organisation > mitosis and meiosis > meiotic recombination > DNA strand exchange > RPA presynaptic filament assembly factor complex > component RPA1 (13):
- Sspon.01G0006260-1A
- Sspon.01G0006260-1P
- Sspon.01G0006260-2P
- Sspon.01G0006260-3D
- Sspon.02G0022330-1A
- Sspon.04G0002350-1A
- Sspon.04G0002350-2D
- Sspon.07G0015660-1A
- Sspon.07G0015660-2B
- Sspon.07G0015660-3C
- Sspon.07G0015660-4D
- Sspon.07G0027440-1B
- Sspon.07G0027450-1B

Cell cycle organisation > mitosis and meiosis > meiotic recombination > DNA strand exchange > RPA presynaptic filament assembly factor complex > component RPA2 (12):
Sspon.01G0050390-1C, Sspon.08G0002850-1A, Sspon.04G0021540-1B, Sspon.08G0002850-2D, Sspon.04G0024310-3D, Sspon.08G0018050-1B, Sspon.04G0024310-1B, Sspon.04G0024310-2P, Sspon.04G0024310-1P, Sspon.04G0021530-1B, Sspon.04G0024310-1T, Sspon.04G0021530-2C

Cell cycle organisation > mitosis and meiosis > meiotic recombination > DNA strand exchange > RPA presynaptic filament assembly factor complex > component RPA3 (2):
Sspon.03G0035150-1B, Sspon.03G0035150-3D

Identifier: 13.3.5.4.4
Parent bin: Cell cycle organisation > mitosis and meiosis > meiotic recombination > DNA strand exchange
Child terms with annotated genes: Cell cycle organisation > mitosis and meiosis > meiotic recombination > DNA strand exchange > RPA presynaptic filament assembly factor complex > component RPA1 (13); Cell cycle organisation > mitosis and meiosis > meiotic recombination > DNA strand exchange > RPA presynaptic filament assembly factor complex > component RPA2 (12); Cell cycle organisation > mitosis and meiosis > meiotic recombination > DNA strand exchange > RPA presynaptic filament assembly factor complex > component RPA3 (2)
